Glycerophospholipid metabolism in Bacillus panaciterrae DSM 19096
Subsystem of EMBL GEMs Bacillus panaciterrae DSM 19096, a genome-scale metabolic model of Bacillus panaciterrae DSM 19096. It holds 93 reactions and 12 genes.
The model file names no subsystems; reactions are grouped by the subsystem or pathway that their identifiers have in BiGG, VMH, KEGG or MetaCyc, so a group may be only a fragment of its pathway.

1. Acyl-(acyl carrier protein):phosphate acyltransferase (C12:0)
   Dodecanoyl-ACP (n-C12:0ACP) + H+ + Phosphate -> Acyl carrier protein + Dodecanoly-phosphate (n-C12:0)  (cytosol)
   Genes: WP_028398978.1

2. Acyl-phosphate:glycerol-3-phosphate acyltransferase (C12:0)
   Dodecanoly-phosphate (n-C12:0) + Glycerol 3-phosphate -> 1-dodecanoyl-sn-glycerol 3-phosphate + H+ + Phosphate  (cytosol)
   Genes: WP_028399892.1

3. 1-tetradecanoyl-sn-glycerol 3-phosphate O-acyltransferase (n-C12:0), EC 2.3.1.51
   1-dodecanoyl-sn-glycerol 3-phosphate + Dodecanoyl-ACP (n-C12:0ACP) -> Acyl carrier protein + 1,2-didodecanoyl-sn-glycerol 3-phosphate  (cytosol)
   Genes: WP_028399651.1 or WP_081415284.1

4. CDP-diacylglycerol synthetase (n-C12:0), EC 2.7.7.41
   CTP + H+ + 1,2-didodecanoyl-sn-glycerol 3-phosphate -> CDP-1,2-didodecanoylglycerol + Diphosphate  (cytosol)
   Genes: WP_028400811.1

5. Phosphatidylglycerol synthase (n-C12:0), EC 2.7.8.5
   CDP-1,2-didodecanoylglycerol + Glycerol 3-phosphate -> CMP + H+ + Phosphatidylglycerophosphate (didodecanoyl, n-C12:0)  (cytosol)

6. Acyl-(acyl carrier protein):phosphate acyltransferase (C14:0)
   H+ + Myristoyl-ACP (n-C14:0ACP) + Phosphate -> Acyl carrier protein + Tetradecanoyl-phosphate (n-C14:0)  (cytosol)
   Genes: WP_028398978.1

7. Acyl-phosphate:glycerol-3-phosphate acyltransferase (C14:0)
   Glycerol 3-phosphate + Tetradecanoyl-phosphate (n-C14:0) -> 1-tetradecanoyl-sn-glycerol 3-phosphate + H+ + Phosphate  (cytosol)
   Genes: WP_028399892.1

8. 1-tetradecanoyl-sn-glycerol 3-phosphate O-acyltransferase (n-C14:0), EC 2.3.1.51
   1-tetradecanoyl-sn-glycerol 3-phosphate + Myristoyl-ACP (n-C14:0ACP) -> Acyl carrier protein + 1,2-ditetradecanoyl-sn-glycerol 3-phosphate  (cytosol)
   Genes: WP_028399651.1 or WP_081415284.1

9. CDP-diacylglycerol synthetase (n-C14:0), EC 2.7.7.41
   CTP + H+ + 1,2-ditetradecanoyl-sn-glycerol 3-phosphate -> CDP-1,2-ditetradecanoylglycerol + Diphosphate  (cytosol)
   Genes: WP_028400811.1

10. Phosphatidylserine syntase (n-C14:0)
   CDP-1,2-ditetradecanoylglycerol + L-Serine -> CMP + H+ + Phosphatidylserine (ditetradecanoyl, n-C14:0)  (cytosol)
   Genes: WP_028400392.1

11. Phosphatidylserine decarboxylase (n-C14:0)
   H+ + Phosphatidylserine (ditetradecanoyl, n-C14:0) -> CO2 + Phosphatidylethanolamine (ditetradecanoyl, n-C14:0)  (cytosol)

12. Acyl-(acyl carrier protein):phosphate acyltransferase (C14:1)
   H+ + Phosphate + Cis-tetradec-7-enoyl-[acyl-carrier protein] (n-C14:1) -> Acyl carrier protein + Tetradecanoyl-phosphate (n-C14:1)  (cytosol)
   Genes: WP_028398978.1

13. Acyl-phosphate:glycerol-3-phosphate acyltransferase (C14:1)
   Glycerol 3-phosphate + Tetradecanoyl-phosphate (n-C14:1) -> 1-tetradec-7-enoyl-sn-glycerol 3-phosphate + H+ + Phosphate  (cytosol)
   Genes: WP_028399892.1

14. 1-tetradec-7-enoyl-sn-glycerol 3-phosphate O-acyltransferase (n-C14:1), EC 2.3.1.51
   1-tetradec-7-enoyl-sn-glycerol 3-phosphate + Cis-tetradec-7-enoyl-[acyl-carrier protein] (n-C14:1) -> Acyl carrier protein + 1,2-ditetradec-7-enoyl-sn-glycerol 3-phosphate  (cytosol)
   Genes: WP_081415284.1

15. Acyl-(acyl carrier protein):phosphate acyltransferase (C16:0)
   H+ + Palmitoyl-ACP (n-C16:0ACP) + Phosphate -> Acyl carrier protein + Hexadecanoyl-phosphate (n-C16:0)  (cytosol)
   Genes: WP_028398978.1

16. Acyl-phosphate:glycerol-3-phosphate acyltransferase (C16:0)
   Glycerol 3-phosphate + Hexadecanoyl-phosphate (n-C16:0) -> 1-hexadecanoyl-sn-glycerol 3-phosphate + H+ + Phosphate  (cytosol)
   Genes: WP_028399892.1

17. 1-hexadecanoyl-sn-glycerol 3-phosphate O-acyltransferase (n-C16:0), EC 2.3.1.51
   1-hexadecanoyl-sn-glycerol 3-phosphate + Palmitoyl-ACP (n-C16:0ACP) -> Acyl carrier protein + 1,2-dihexadecanoyl-sn-glycerol 3-phosphate  (cytosol)
   Genes: WP_028399651.1 or WP_081415284.1

18. CDP-diacylglycerol synthetase (n-C16:0), EC 2.7.7.41
   CTP + H+ + 1,2-dihexadecanoyl-sn-glycerol 3-phosphate -> CDP-1,2-dihexadecanoylglycerol + Diphosphate  (cytosol)
   Genes: WP_028400811.1

19. Phosphatidylserine syntase (n-C16:0), EC 2.7.8.8
   CDP-1,2-dihexadecanoylglycerol + L-Serine -> CMP + H+ + Phosphatidylserine (dihexadecanoyl, n-C16:0)  (cytosol)
   Genes: WP_028400392.1

20. Phosphatidylserine decarboxylase (n-C16:0), EC 4.1.1.65
   H+ + Phosphatidylserine (dihexadecanoyl, n-C16:0) -> CO2 + Phosphatidylethanolamine (dihexadecanoyl, n-C16:0)  (cytosol)

21. Acyl-(acyl carrier protein):phosphate acyltransferase (C16:1)
   H+ + Cis-hexadec-9-enoyl-[acyl-carrier protein] (n-C16:1) + Phosphate -> Acyl carrier protein + Hexadecanoyl-phosphate (n-C16:1)  (cytosol)
   Genes: WP_028398978.1

22. Acyl-phosphate:glycerol-3-phosphate acyltransferase (C16:1)
   Glycerol 3-phosphate + Hexadecanoyl-phosphate (n-C16:1) -> 1-hexadec-9-enoyl-sn-glycerol 3-phosphate + H+ + Phosphate  (cytosol)
   Genes: WP_028399892.1

23. 1-hexadec-7-enoyl-sn-glycerol 3-phosphate O-acyltransferase (n-C16:1), EC 2.3.1.51
   1-hexadec-9-enoyl-sn-glycerol 3-phosphate + Cis-hexadec-9-enoyl-[acyl-carrier protein] (n-C16:1) -> Acyl carrier protein + 1,2-dihexadec-9-enoyl-sn-glycerol 3-phosphate  (cytosol)
   Genes: WP_028399651.1 or WP_081415284.1

24. CDP-diacylglycerol synthetase (n-C16:1), EC 2.7.7.41
   CTP + H+ + 1,2-dihexadec-9-enoyl-sn-glycerol 3-phosphate -> CDP-1,2-dihexadec-9-enoylglycerol + Diphosphate  (cytosol)
   Genes: WP_028400811.1

25. Phosphatidylserine syntase (n-C16:1), EC 2.7.8.8
   CDP-1,2-dihexadec-9-enoylglycerol + L-Serine -> CMP + H+ + Phosphatidylserine (dihexadec-9-enoyl, n-C16:1)  (cytosol)
   Genes: WP_028400392.1

26. Phosphatidylserine decarboxylase (n-C16:1), EC 4.1.1.65
   H+ + Phosphatidylserine (dihexadec-9-enoyl, n-C16:1) -> CO2 + Phosphatidylethanolamine (dihexadec-9enoyl, n-C16:1)  (cytosol)

27. Acyl-(acyl carrier protein):phosphate acyltransferase (C18:0)
   H+ + Octadecanoyl-ACP (n-C18:0ACP) + Phosphate -> Acyl carrier protein + Octadecanoyl-phosphate (n-C18:0)  (cytosol)
   Genes: WP_028398978.1

28. Acyl-phosphate:glycerol-3-phosphate acyltransferase (C18:0)
   Glycerol 3-phosphate + Octadecanoyl-phosphate (n-C18:0) -> 1-octadecanoyl-sn-glycerol 3-phosphate + H+ + Phosphate  (cytosol)
   Genes: WP_028399892.1

29. 1-octadecanoyl-sn-glycerol 3-phosphate O-acyltransferase (n-C18:0), EC 2.3.1.51
   1-octadecanoyl-sn-glycerol 3-phosphate + Octadecanoyl-ACP (n-C18:0ACP) -> Acyl carrier protein + 1,2-dioctadecanoyl-sn-glycerol 3-phosphate  (cytosol)
   Genes: WP_028399651.1 or WP_081415284.1

30. CDP-diacylglycerol synthetase (n-C18:0), EC 2.7.7.41
   CTP + H+ + 1,2-dioctadecanoyl-sn-glycerol 3-phosphate -> CDP-1,2-dioctadecanoylglycerol + Diphosphate  (cytosol)
   Genes: WP_028400811.1

31. Phosphatidylserine syntase (n-C18:0), EC 2.7.8.8
   CDP-1,2-dioctadecanoylglycerol + L-Serine -> CMP + H+ + Phosphatidylserine (dioctadecanoyl, n-C18:0)  (cytosol)
   Genes: WP_028400392.1

32. Phosphatidylserine decarboxylase (n-C18:0), EC 4.1.1.65
   H+ + Phosphatidylserine (dioctadecanoyl, n-C18:0) -> CO2 + Phosphatidylethanolamine (dioctadecanoyl, n-C18:0)  (cytosol)

33. Acyl-(acyl carrier protein):phosphate acyltransferase (C18:1)
   H+ + Cis-octadec-11-enoyl-[acyl-carrier protein] (n-C18:1) + Phosphate -> Acyl carrier protein + Octadecanoyl-phosphate (n-C18:1)  (cytosol)
   Genes: WP_028398978.1

34. Acyl-phosphate:glycerol-3-phosphate acyltransferase (C18:1)
   Glycerol 3-phosphate + Octadecanoyl-phosphate (n-C18:1) -> 1-octadec-11-enoyl-sn-glycerol 3-phosphate + H+ + Phosphate  (cytosol)
   Genes: WP_028399892.1

35. 1-octadec-7-enoyl-sn-glycerol 3-phosphate O-acyltransferase (n-C18:1), EC 2.3.1.51
   1-octadec-11-enoyl-sn-glycerol 3-phosphate + Cis-octadec-11-enoyl-[acyl-carrier protein] (n-C18:1) -> Acyl carrier protein + 1,2-dioctadec-11-enoyl-sn-glycerol 3-phosphate  (cytosol)
   Genes: WP_028399651.1 or WP_081415284.1

36. CDP-diacylglycerol synthetase (n-C18:1), EC 2.7.7.41
   CTP + H+ + 1,2-dioctadec-11-enoyl-sn-glycerol 3-phosphate -> CDP-1,2-dioctadec-11-enoylglycerol + Diphosphate  (cytosol)
   Genes: WP_028400811.1

37. Phosphatidylserine syntase (n-C18:1), EC 2.7.8.8
   CDP-1,2-dioctadec-11-enoylglycerol + L-Serine -> CMP + H+ + Phosphatidylserine (dioctadec-11-enoyl, n-C18:1)  (cytosol)
   Genes: WP_028400392.1

38. Phosphatidylserine decarboxylase (n-C18:1), EC 4.1.1.65
   H+ + Phosphatidylserine (dioctadec-11-enoyl, n-C18:1) -> CO2 + Phosphatidylethanolamine (dioctadec-11-enoyl, n-C18:1)  (cytosol)

39. Lysophospholipase L2 (2-acylglycerophosphotidate, n-C12:0), EC 3.1.1.5
   2-dodecanoyl-sn-glycerol 3-phosphate + H2O -> Dodecanoate (n-C12:0) + Glycerol 3-phosphate + 2 H+  (cytosol)

40. 2-acyl-glycerophospho-ethanolamine acyltransferase (n-C12:0)
   2-Acyl-sn-glycero-3-phosphoethanolamine (n-C12:0) + ATP + Dodecanoate (n-C12:0) -> AMP + Phosphatidylethanolamine (didodecanoyl, n-C12:0) + Diphosphate  (cytosol)
   Genes: WP_028401403.1

41. Glycerol-3-phosphate acyltransferase (C12:0), EC 2.3.1.15
   Dodecanoyl-ACP (n-C12:0ACP) + Glycerol 3-phosphate -> 1-dodecanoyl-sn-glycerol 3-phosphate + Acyl carrier protein  (cytosol)
   Genes: WP_028398978.1

42. Glycerol-3-phosphate acyltransferase (C14:0), EC 2.3.1.15
   Glycerol 3-phosphate + Myristoyl-ACP (n-C14:0ACP) -> 1-tetradecanoyl-sn-glycerol 3-phosphate + Acyl carrier protein  (cytosol)
   Genes: WP_028398978.1

43. Glycerol-3-phosphate acyltransferase (C16:0), EC 2.3.1.15
   Glycerol 3-phosphate + Palmitoyl-ACP (n-C16:0ACP) -> 1-hexadecanoyl-sn-glycerol 3-phosphate + Acyl carrier protein  (cytosol)
   Genes: WP_028398978.1 or WP_028399892.1

44. Glycerol-3-phosphate acyltransferase (C16:1), EC 2.3.1.15
   Glycerol 3-phosphate + Cis-hexadec-9-enoyl-[acyl-carrier protein] (n-C16:1) -> 1-hexadec-9-enoyl-sn-glycerol 3-phosphate + Acyl carrier protein  (cytosol)
   Genes: WP_028398978.1 or WP_028399892.1

45. Glycerol-3-phosphate acyltransferase (C18:0), EC 2.3.1.15
   Glycerol 3-phosphate + Octadecanoyl-ACP (n-C18:0ACP) -> 1-octadecanoyl-sn-glycerol 3-phosphate + Acyl carrier protein  (cytosol)
   Genes: WP_028398978.1 or WP_028399892.1

46. Glycerol-3-phosphate acyltransferase (C18:1), EC 2.3.1.15
   Glycerol 3-phosphate + Cis-octadec-11-enoyl-[acyl-carrier protein] (n-C18:1) -> 1-octadec-11-enoyl-sn-glycerol 3-phosphate + Acyl carrier protein  (cytosol)
   Genes: WP_028398978.1 or WP_028399892.1

47. Glycerol-3-phosphate dehydrogenase (NAD), EC 1.1.1.94
   Glycerol 3-phosphate + NAD+ <-> Dihydroxyacetone phosphate + H+ + NADH  (cytosol)
   Genes: WP_028400476.1

48. Glycerol 3 phosphate dehydrogenase  menaquinone 7
   Glycerol 3-phosphate + Menaquinone 7 -> Dihydroxyacetone phosphate + Menaquinol 7  (cytosol)
   Genes: WP_028402510.1

49. Lysophospholipase L2 (2-acylglycerophosphotidate, n-C14:0), EC 3.1.1.5
   2-tetradecanoyl-sn-glycerol 3-phosphate + H2O -> Glycerol 3-phosphate + 2 H+ + Tetradecanoate (n-C14:0)  (cytosol)

50. 2-acyl-glycerophospho-glycerol acyltransferase (n-C14:0)
   2-Acyl-sn-glycero-3-phosphoglycerol (n-C14:0) + ATP + Tetradecanoate (n-C14:0) -> AMP + Phosphatidylglycerol (ditetradecanoyl, n-C14:0) + Diphosphate  (cytosol)
   Genes: WP_028401403.1

51. Lysophospholipase L2 (2-acylglycerophosphotidate, n-C14:1), EC 3.1.1.5
   2-tetradec-7-enoyl-sn-glycerol 3-phosphate + H2O -> Glycerol 3-phosphate + 2 H+ + Tetradecenoate (n-C14:1)  (cytosol)

52. 2-acyl-glycerophospho-ethanolamine acyltransferase (n-C14:1)
   2-Acyl-sn-glycero-3-phosphoethanolamine (n-C14:1) + ATP + Tetradecenoate (n-C14:1) -> AMP + Phosphatidylethanolamine (ditetradec-7-enoyl, n-C14:1) + Diphosphate  (cytosol)
   Genes: WP_028401403.1

53. 2-acyl-glycerophospho-glycerol acyltransferase (n-C14:1)
   2-Acyl-sn-glycero-3-phosphoglycerol (n-C14:1) + ATP + Tetradecenoate (n-C14:1) -> AMP + Phosphatidylglycerol (ditetradec-7-enoyl, n-C14:1) + Diphosphate  (cytosol)
   Genes: WP_028401403.1

54. Lysophospholipase L2 (2-acylglycerophosphotidate, n-C16:1)
   2-hexadec-9-enoyl-sn-glycerol 3-phosphate + H2O -> Glycerol 3-phosphate + 2 H+ + Hexadecenoate (n-C16:1)  (cytosol)

55. 2-acyl-glycerophospho-glycerol acyltransferase (n-C16:1)
   2-Acyl-sn-glycero-3-phosphoglycerol (n-C16:1) + ATP + Hexadecenoate (n-C16:1) -> AMP + Phosphatidylglycerol (dihexadec-9-enoyl, n-C16:1) + Diphosphate  (cytosol)
   Genes: WP_028401403.1

56. Lysophospholipase L2 (2-acylglycerophosphotidate, n-C18:0), EC 3.1.1.5
   2-octadecanoyl-sn-glycerol 3-phosphate + H2O -> Glycerol 3-phosphate + 2 H+ + Octadecanoate (n-C18:0)  (cytosol)

57. 2-acyl-glycerophospho-ethanolamine acyltransferase (n-C18:0), EC 2.3.1.40
   2-Acyl-sn-glycero-3-phosphoethanolamine (n-C18:0) + ATP + Octadecanoate (n-C18:0) -> AMP + Phosphatidylethanolamine (dioctadecanoyl, n-C18:0) + Diphosphate  (cytosol)
   Genes: WP_028401403.1

58. 2-acyl-glycerophospho-glycerol acyltransferase (n-C18:0)
   2-Acyl-sn-glycero-3-phosphoglycerol (n-C18:0) + ATP + Octadecanoate (n-C18:0) -> AMP + Phosphatidylglycerol (dioctadecanoyl, n-C18:0) + Diphosphate  (cytosol)
   Genes: WP_028401403.1

59. Lysophospholipase L2 (2-acylglycerophosphotidate, n-C18:1)
   2-octadec-11-enoyl-sn-glycerol 3-phosphate + H2O -> Glycerol 3-phosphate + 2 H+ + Octadecenoate (n-C18:1)  (cytosol)

60. 2-acyl-glycerophospho-glycerol acyltransferase (n-C18:1)
   2-Acyl-sn-glycero-3-phosphoglycerol (n-C18:1) + ATP + Octadecenoate (n-C18:1) -> AMP + Phosphatidylglycerol (dioctadec-11-enoyl, n-C18:1) + Diphosphate  (cytosol)
   Genes: WP_028401403.1

61. Lysophospholipase L2 (2-acylglycerophosphoethanolamine, n-C14:0)
   2-Acyl-sn-glycero-3-phosphoethanolamine (n-C14:0) + H2O -> Sn-Glycero-3-phosphoethanolamine + H+ + Tetradecanoate (n-C14:0)  (cytosol)

62. Glycerophosphodiester phosphodiesterase (Glycerophosphoethanolamine), EC 3.1.4.46
   Sn-Glycero-3-phosphoethanolamine + H2O -> Ethanolamine + Glycerol 3-phosphate + H+  (cytosol)
   Genes: WP_028401827.1 or WP_028402056.1

63. Lysophospholipase L2 (2-acylglycerophosphoethanolamine, n-C16:0), EC 3.1.1.5
   2-Acyl-sn-glycero-3-phosphoethanolamine (n-C16:0) + H2O -> Sn-Glycero-3-phosphoethanolamine + H+ + Hexadecanoate (n-C16:0)  (cytosol)
   Genes: WP_028403057.1

64. 2-acyl-glycerophospho-ethanolamine acyltransferase (n-C16:0), EC 2.3.1.40
   2-Acyl-sn-glycero-3-phosphoethanolamine (n-C16:0) + ATP + Hexadecanoate (n-C16:0) -> AMP + Phosphatidylethanolamine (dihexadecanoyl, n-C16:0) + Diphosphate  (cytosol)
   Genes: WP_028401403.1

65. 2-acyl-glycerophospho-glycerol acyltransferase (n-C16:0)
   2-Acyl-sn-glycero-3-phosphoglycerol (n-C16:0) + ATP + Hexadecanoate (n-C16:0) -> AMP + Phosphatidylglycerol (dihexadecanoyl, n-C16:0) + Diphosphate  (cytosol)
   Genes: WP_028401403.1

66. Lysophospholipase L2 (2-acylglycerophosphoethanolamine, n-C16:1)
   2-Acyl-sn-glycero-3-phosphoethanolamine (n-C16:1) + H2O -> Sn-Glycero-3-phosphoethanolamine + H+ + Hexadecenoate (n-C16:1)  (cytosol)

67. Lysophospholipase L2 (2-acylglycerophosphoethanolamine, n-C18:0), EC 3.1.1.5
   2-Acyl-sn-glycero-3-phosphoethanolamine (n-C18:0) + H2O -> Sn-Glycero-3-phosphoethanolamine + H+ + Octadecanoate (n-C18:0)  (cytosol)
   Genes: WP_028403057.1

68. Lysophospholipase L2 (2-acylglycerophosphoethanolamine, n-C18:1)
   2-Acyl-sn-glycero-3-phosphoethanolamine (n-C18:1) + H2O -> Sn-Glycero-3-phosphoethanolamine + H+ + Octadecenoate (n-C18:1)  (cytosol)

69. Lysophospholipase L2 (2-acylglycerophosphoglycerol, n-C12:0)
   2-Acyl-sn-glycero-3-phosphoglycerol (n-C12:0) + H2O -> Dodecanoate (n-C12:0) + Glycerophosphoglycerol + H+  (cytosol)

70. Glycerophosphodiester phosphodiesterase (Glycerophosphoglycerol), EC 3.1.4.46
   Glycerophosphoglycerol + H2O -> Glycerol + Glycerol 3-phosphate + H+  (cytosol)
   Genes: WP_028401827.1 or WP_028402056.1

71. Phosphatidylglycerol phosphate phosphatase (periplasm, n-C14:0), EC 3.1.3.27
   H2O + Phosphatidylglycerophosphate (didodecanoyl, n-C12:0) -> Phosphatidylglycerol (didodecanoyl, n-C12:0) + Phosphate  (periplasm)

72. Phospholipase A1 (phosphatidylglycerol, n-C12:0) (periplasm)
   H2O + Phosphatidylglycerol (didodecanoyl, n-C12:0) -> 2-Acyl-sn-glycero-3-phosphoglycerol (n-C12:0) + Dodecanoate (n-C12:0) + H+  (periplasm)

73. Phospholipase A1 (phosphatidate, n-C12:0) (periplasm), EC 3.1.1.32
   H2O + 1,2-didodecanoyl-sn-glycerol 3-phosphate -> 2-dodecanoyl-sn-glycerol 3-phosphate + Dodecanoate (n-C12:0)  (periplasm)

74. Phospholipase A1 (phosphatidate, n-C14:0) (periplasm), EC 3.1.1.32
   H2O + 1,2-ditetradecanoyl-sn-glycerol 3-phosphate -> 2-tetradecanoyl-sn-glycerol 3-phosphate + Tetradecanoate (n-C14:0)  (periplasm)

75. Phospholipase A1 (phosphatidate, n-C14:1) (periplasm), EC 3.1.1.32
   H2O + 1,2-ditetradec-7-enoyl-sn-glycerol 3-phosphate -> 2-tetradec-7-enoyl-sn-glycerol 3-phosphate + Tetradecenoate (n-C14:1)  (periplasm)

76. Phospholipase A1 (phosphatidate, n-C16:1) (periplasm)
   H2O + 1,2-dihexadec-9-enoyl-sn-glycerol 3-phosphate -> 2-hexadec-9-enoyl-sn-glycerol 3-phosphate + Hexadecenoate (n-C16:1)  (periplasm)

77. Phospholipase A1 (phosphatidate, n-C18:0) (periplasm), EC 3.1.1.32
   H2O + 1,2-dioctadecanoyl-sn-glycerol 3-phosphate -> 2-octadecanoyl-sn-glycerol 3-phosphate + Octadecanoate (n-C18:0)  (periplasm)

78. Phospholipase A1 (phosphatidate, n-C18:1) (periplasm)
   H2O + 1,2-dioctadec-11-enoyl-sn-glycerol 3-phosphate -> 2-octadec-11-enoyl-sn-glycerol 3-phosphate + Octadecenoate (n-C18:1)  (periplasm)

79. Phospholipase A1 (phosphatidylethanolamine, n-C12:0) (periplasm)
   H2O + Phosphatidylethanolamine (didodecanoyl, n-C12:0) -> 2-Acyl-sn-glycero-3-phosphoethanolamine (n-C12:0) + Dodecanoate (n-C12:0) + H+  (periplasm)

80. Phospholipase A1 (phosphatidylethanolamine, n-C14:0) (periplasm)
   H2O + Phosphatidylethanolamine (ditetradecanoyl, n-C14:0) -> 2-Acyl-sn-glycero-3-phosphoethanolamine (n-C14:0) + H+ + Tetradecanoate (n-C14:0)  (periplasm)

81. Phospholipase A1 (phosphatidylethanolamine, n-C14:1) (periplasm)
   H2O + Phosphatidylethanolamine (ditetradec-7-enoyl, n-C14:1) -> 2-Acyl-sn-glycero-3-phosphoethanolamine (n-C14:1) + H+ + Tetradecenoate (n-C14:1)  (periplasm)

82. Phospholipase A1 (phosphatidylethanolamine, n-C16:0) (periplasm), EC 3.1.1.32
   H2O + Phosphatidylethanolamine (dihexadecanoyl, n-C16:0) -> 2-Acyl-sn-glycero-3-phosphoethanolamine (n-C16:0) + H+ + Hexadecanoate (n-C16:0)  (periplasm)

83. Phospholipase A1 (phosphatidylethanolamine, n-C16:1) (periplasm)
   H2O + Phosphatidylethanolamine (dihexadec-9enoyl, n-C16:1) -> 2-Acyl-sn-glycero-3-phosphoethanolamine (n-C16:1) + H+ + Hexadecenoate (n-C16:1)  (periplasm)

84. Phospholipase A1 (phosphatidylethanolamine, n-C18:0) (periplasm), EC 3.1.1.32
   H2O + Phosphatidylethanolamine (dioctadecanoyl, n-C18:0) -> 2-Acyl-sn-glycero-3-phosphoethanolamine (n-C18:0) + H+ + Octadecanoate (n-C18:0)  (periplasm)

85. Phospholipase A1 (phosphatidylethanolamine, n-C18:1) (periplasm)
   H2O + Phosphatidylethanolamine (dioctadec-11-enoyl, n-C18:1) -> 2-Acyl-sn-glycero-3-phosphoethanolamine (n-C18:1) + H+ + Octadecenoate (n-C18:1)  (periplasm)

86. Phospholipase A1 (phosphatidylglycerol, n-C14:0) (periplasm)
   H2O + Phosphatidylglycerol (ditetradecanoyl, n-C14:0) -> 2-Acyl-sn-glycero-3-phosphoglycerol (n-C14:0) + H+ + Tetradecanoate (n-C14:0)  (periplasm)

87. Phospholipase A1 (phosphatidylglycerol, n-C14:1) (periplasm)
   H2O + Phosphatidylglycerol (ditetradec-7-enoyl, n-C14:1) -> 2-Acyl-sn-glycero-3-phosphoglycerol (n-C14:1) + H+ + Tetradecenoate (n-C14:1)  (periplasm)

88. Phospholipase A1 (phosphatidylglycerol, n-C16:0) (periplasm)
   H2O + Phosphatidylglycerol (dihexadecanoyl, n-C16:0) -> 2-Acyl-sn-glycero-3-phosphoglycerol (n-C16:0) + H+ + Hexadecanoate (n-C16:0)  (periplasm)

89. Phospholipase A1 (phosphatidylglycerol, n-C16:1) (periplasm)
   H2O + Phosphatidylglycerol (dihexadec-9-enoyl, n-C16:1) -> 2-Acyl-sn-glycero-3-phosphoglycerol (n-C16:1) + H+ + Hexadecenoate (n-C16:1)  (periplasm)

90. Phospholipase A1 (phosphatidylglycerol, n-C18:0) (periplasm)
   H2O + Phosphatidylglycerol (dioctadecanoyl, n-C18:0) -> 2-Acyl-sn-glycero-3-phosphoglycerol (n-C18:0) + H+ + Octadecanoate (n-C18:0)  (periplasm)

91. Phospholipase A1 (phosphatidylglycerol, n-C18:1) (periplasm)
   H2O + Phosphatidylglycerol (dioctadec-11-enoyl, n-C18:1) -> 2-Acyl-sn-glycero-3-phosphoglycerol (n-C18:1) + H+ + Octadecenoate (n-C18:1)  (periplasm)

92. Phospholipase A2 (phosphatidate, n-C16:0) (periplasm), EC 3.1.1.4
   H2O + 1,2-dihexadecanoyl-sn-glycerol 3-phosphate -> 1-hexadecanoyl-sn-glycerol 3-phosphate + H+ + Hexadecanoate (n-C16:0)  (periplasm)

93. Lysophospholipase L1 (2-acylglycerophosphotidate, n-C16:0) (periplasm), EC 3.1.1.5
   1-hexadecanoyl-sn-glycerol 3-phosphate + H2O -> Glycerol 3-phosphate + H+ + Hexadecanoate (n-C16:0)  (periplasm)